MapMan bin: Protein homeostasis > protein quality control > ER Quality Control (ERQC) machinery > calnexin/calreticulin chaperone system > CNX-CRT cycle > lectin chaperone (CRT)
Species: Allium sativum
Database: MapMan bin assignment (PLAZA 5.0)
Identifier: 19.1.1.1.1.2
Parent bin: Protein homeostasis > protein quality control > ER Quality Control (ERQC) machinery > calnexin/calreticulin chaperone system > CNX-CRT cycle

Genes assigned to this bin (2):
- Asa7G07377
- Asa7G06465
